A KEGG organism pathway
Organism: Filimonas lacunae (Prokaryotes > Bacteria > Bacteroidota > Filimonas)
The steps and any description are KEGG's general ones. This genome's genes are matched to them by orthology.

Reaction sequence 1
1. Pantothenate => D-4'-Phosphopantothenate. ATP + Pantothenate <=> ADP + D-4'-Phosphopantothenate (R03018, EC 2.7.1.33). Catalysed by type III pantothenate kinase: FLA_5882.
2. D-4'-Phosphopantothenate => (R)-4'-Phosphopantothenoyl-L-cysteine. CTP + D-4'-Phosphopantothenate + L-Cysteine <=> CMP + Diphosphate + (R)-4'-Phosphopantothenoyl-L-cysteine (R04231, EC 6.3.2.5). Catalysed by phosphopantothenoylcysteine decarboxylase / phosphopantothenate---cysteine ligase: FLA_4638.
3. (R)-4'-Phosphopantothenoyl-L-cysteine => Pantetheine 4'-phosphate. (R)-4'-Phosphopantothenoyl-L-cysteine <=> Pantetheine 4'-phosphate + CO2 (R03269, EC 4.1.1.36). Catalysed by phosphopantothenoylcysteine decarboxylase / phosphopantothenate---cysteine ligase: FLA_4638.
4. Pantetheine 4'-phosphate <=> Dephospho-CoA. ATP + Pantetheine 4'-phosphate <=> Diphosphate + Dephospho-CoA (R03035, EC 2.7.7.3). Catalysed by pantetheine-phosphate adenylyltransferase: FLA_4137.
5. Dephospho-CoA => CoA. ATP + Dephospho-CoA <=> ADP + CoA (R00130, EC 2.7.1.24). Catalysed by dephospho-CoA kinase: FLA_3685.

Reaction sequence 2 (genes listed for only part of it)
1. L-Valine <=> 3-Methyl-2-oxobutanoic acid. L-Valine + 2-Oxoglutarate <=> 3-Methyl-2-oxobutanoic acid + L-Glutamate (R01214, EC 2.6.1.42). Catalysed by branched-chain amino acid aminotransferase: FLA_0120.
2. 3-Methyl-2-oxobutanoic acid => 2-Dehydropantoate. 5,10-Methylenetetrahydrofolate + 3-Methyl-2-oxobutanoic acid + H2O <=> Tetrahydrofolate + 2-Dehydropantoate (R01226, EC 2.1.2.11). Catalysed by 3-methyl-2-oxobutanoate hydroxymethyltransferase: FLA_1220.
3. 2-Dehydropantoate <=> (R)-Pantoate. Reaction R02472. No gene is listed for this step.
4. New starting compound: L-Aspartate => beta-Alanine. L-Aspartate <=> beta-Alanine + CO2 (R00489, EC 4.1.1.11). Catalysed by aspartate 1-decarboxylase: FLA_1225.
5. (R)-Pantoate + beta-Alanine => Pantothenate. ATP + (R)-Pantoate + beta-Alanine <=> AMP + Diphosphate + Pantothenate (R02473, EC 6.3.2.1). Catalysed by pantoate--beta-alanine ligase: FLA_1226.

Further reactions
- 3-Aminopropanal => beta-Alanine. 3-Aminopropanal + NAD+ + H2O <=> beta-Alanine + NADH + H+ (R00904, EC 1.2.1.3). Catalysed by aldehyde dehydrogenase (NAD+): FLA_0022, FLA_1412, FLA_5956.
- CoA + Apo-[acyl-carrier protein] => Acyl-carrier protein + Adenosine 3',5'-bisphosphate. CoA + Apo-[acyl-carrier protein] <=> Adenosine 3',5'-bisphosphate + Acyl-carrier protein (R01625, EC 2.7.8.-). Catalysed by 4'-phosphopantetheinyl transferase: FLA_1947, FLA_1305.
- Acyl-carrier protein => Pantetheine 4'-phosphate + Apo-[acyl-carrier protein]. Acyl-carrier protein + H2O <=> Pantetheine 4'-phosphate + Apo-[acyl-carrier protein] (R01623, EC 3.1.4.14). Catalysed by acyl carrier protein phosphodiesterase: FLA_5893.
- Pyruvate => (S)-2-Acetolactate. (S)-2-Acetolactate + CO2 <=> 2 Pyruvate (R00226, EC 2.2.1.6). Catalysed by acetolactate synthase I/II/III large subunit: FLA_4564; acetolactate synthase I/III small subunit: FLA_4565.
- (S)-2-Acetolactate => (R)-2,3-Dihydroxy-3-methylbutanoate. (R)-2,3-Dihydroxy-3-methylbutanoate + NADP+ <=> (S)-2-Acetolactate + NADPH + H+ (R04439, EC 1.1.1.86). Catalysed by ketol-acid reductoisomerase: FLA_4566.
- (R)-2,3-Dihydroxy-3-methylbutanoate => 3-Methyl-2-oxobutanoic acid. (R)-2,3-Dihydroxy-3-methylbutanoate <=> 3-Methyl-2-oxobutanoic acid + H2O (R04441, EC 4.2.1.9). Catalysed by dihydroxy-acid dehydratase: FLA_4563.
- Pantetheine => Pantetheine 4'-phosphate. ATP + Pantetheine <=> ADP + Pantetheine 4'-phosphate (R02971, EC 2.7.1.33). Catalysed by type III pantothenate kinase: FLA_5882.
- N-((R)-Pantothenoyl)-L-cysteine => (R)-4'-Phosphopantothenoyl-L-cysteine. ATP + N-((R)-Pantothenoyl)-L-cysteine <=> ADP + (R)-4'-Phosphopantothenoyl-L-cysteine (R04391, EC 2.7.1.33). Catalysed by type III pantothenate kinase: FLA_5882.

The pathway described above: Pantothenate and CoA biosynthesis - Filimonas lacunae
KEGG pathway fln00770
Class: Metabolism > Metabolism of cofactors and vitamins

Modules complete in this genome
- Valine/isoleucine biosynthesis, pyruvate => valine / 2-oxobutanoate => isoleucine (M00019)
- Coenzyme A biosynthesis, pantothenate => CoA (M00120)
